MapMan bin: Protein translocation > nucleus > nucleocytoplasmic transport > cargo receptor activities > export karyopherin (XPO2)
Species: Vaccinium macrocarpon
Database: MapMan bin assignment (PLAZA 5.0)
Identifier: 23.5.1.2.10
Parent bin: Protein translocation > nucleus > nucleocytoplasmic transport > cargo receptor activities

Genes assigned to this bin (1):
- vmacro07844
